L-alanine degradation via transaminase pathway in Kuraishia capsulata CBS 1993

Class: Amino-acid degradation. Proteins placed by automatic annotation (unreviewed entries).

Other members. Genes: KUCA_T00001331001 (W6MKS7)
